A KEGG organism pathway
Organism: Candidatus Caldarchaeum subterraneum (Prokaryotes > Archaea > Nitrososphaerota > Caldarchaeum)
Projected from a reference pathway through KEGG orthologs, so not all of it need apply to this organism.

## Reaction sequence 1 (genes listed for only part of it)
1) Acetyl-CoA + Oxaloacetate <=> Citrate. Citrate + CoA <=> Acetyl-CoA + H2O + Oxaloacetate (R00351, EC 2.3.3.1, 2.3.3.5). Catalysed by citrate synthase: CSUB_C0888, CSUB_C1647.
2) Citrate <=> Isocitrate. Citrate <=> cis-Aconitate + H2O (R01325, EC 4.2.1.3). Catalysed by aconitate hydratase: CSUB_C0779. Then: Isocitrate <=> cis-Aconitate + H2O (R01900, EC 4.2.1.3). Catalysed by aconitate hydratase: CSUB_C0779. Alternatively: Citrate <=> Isocitrate (R01324, EC 4.2.1.3). Catalysed by aconitate hydratase: CSUB_C0779.
3) Isocitrate <=> 2-Oxoglutarate. Isocitrate + NAD+ <=> 2-Oxoglutarate + CO2 + NADH + H+ (R00709, EC 1.1.1.41). Catalysed by isocitrate dehydrogenase (NAD+): CSUB_C0763.
4) 2-Oxoglutarate + Enzyme N6-(lipoyl)lysine => [Dihydrolipoyllysine-residue succinyltransferase] S-succinyldihydrolipoyllysine. Reaction R00621 then R03316 or R01700. No gene is listed for this step.
5) [Dihydrolipoyllysine-residue succinyltransferase] S-succinyldihydrolipoyllysine <=> Succinyl-CoA + Enzyme N6-(dihydrolipoyl)lysine. Reaction R02570. No gene is listed for this step.
6) Enzyme N6-(dihydrolipoyl)lysine <=> Enzyme N6-(lipoyl)lysine. Enzyme N6-(dihydrolipoyl)lysine + NAD+ <=> Enzyme N6-(lipoyl)lysine + NADH + H+ (R07618, EC 1.8.1.4). Catalysed by dihydrolipoyl dehydrogenase: CSUB_C1589.
- Alternative to steps 4-5: 2-Oxoglutarate <=> Succinyl-CoA. 2 Reduced ferredoxin + Succinyl-CoA + CO2 + 2 H+ <=> 2 Oxidized ferredoxin + 2-Oxoglutarate + CoA (R01197, EC 1.2.7.11, 1.2.7.3). Catalysed by 2-oxoglutarate/2-oxoacid ferredoxin oxidoreductase subunit alpha: CSUB_C1635; 2-oxoglutarate/2-oxoacid ferredoxin oxidoreductase subunit beta: CSUB_C1634.
7) Succinyl-CoA <=> Succinate. ATP + Succinate + CoA <=> ADP + Orthophosphate + Succinyl-CoA (R00405, EC 6.2.1.5). Catalysed by succinyl-CoA synthetase alpha subunit: CSUB_C1040; succinyl-CoA synthetase beta subunit: CSUB_C1039.
8) Succinate <=> Fumarate. Quinone + Succinate <=> Hydroquinone + Fumarate (R02164, EC 1.3.5.1). Catalysed by succinate dehydrogenase flavoprotein subunit: CSUB_C0764; succinate dehydrogenase iron-sulfur subunit: CSUB_C0767; succinate dehydrogenase cytochrome b subunit: CSUB_C0765; succinate dehydrogenase membrane anchor subunit: CSUB_C0766.
9) Fumarate <=> (S)-Malate. (S)-Malate <=> Fumarate + H2O (R01082, EC 4.2.1.2). Catalysed by fumarate hydratase, class II: CSUB_C1614.
10) (S)-Malate <=> Oxaloacetate. (S)-Malate + NAD+ <=> Oxaloacetate + NADH + H+ (R00342, EC 1.1.1.37). Catalysed by malate dehydrogenase: CSUB_C1043.

## Reaction sequence 2
1) Pyruvate + Thiamin diphosphate => 2-(alpha-Hydroxyethyl)thiamine diphosphate. Pyruvate + Thiamin diphosphate <=> 2-(alpha-Hydroxyethyl)thiamine diphosphate + CO2 (R00014, EC 1.2.4.1). Catalysed by pyruvate dehydrogenase E1 component subunit alpha: CSUB_C0251, CSUB_C1350; pyruvate dehydrogenase E1 component subunit beta: CSUB_C1590.
2) 2-(alpha-Hydroxyethyl)thiamine diphosphate + Enzyme N6-(lipoyl)lysine <=> [Dihydrolipoyllysine-residue acetyltransferase] S-acetyldihydrolipoyllysine + Thiamin diphosphate (R03270, EC 1.2.4.1). Catalysed by pyruvate dehydrogenase E1 component subunit alpha: CSUB_C0251, CSUB_C1350; pyruvate dehydrogenase E1 component subunit beta: CSUB_C1590.
3) [Dihydrolipoyllysine-residue acetyltransferase] S-acetyldihydrolipoyllysine <=> Acetyl-CoA + Enzyme N6-(dihydrolipoyl)lysine. Acetyl-CoA + Enzyme N6-(dihydrolipoyl)lysine <=> CoA + [Dihydrolipoyllysine-residue acetyltransferase] S-acetyldihydrolipoyllysine (R02569, EC 2.3.1.12). Catalysed by pyruvate dehydrogenase E2 component (dihydrolipoyllysine-residue acetyltransferase): CSUB_C1263.
- Alternative to steps 1-3: Pyruvate => Acetyl-CoA. Pyruvate + CoA + NAD+ <=> Acetyl-CoA + CO2 + NADH + H+ (R00209, EC 1.2.1.104). Catalysed by pyruvate dehydrogenase E1 component subunit alpha: CSUB_C0251, CSUB_C1350; pyruvate dehydrogenase E1 component subunit beta: CSUB_C1590; dihydrolipoyl dehydrogenase: CSUB_C1589; pyruvate dehydrogenase E2 component (dihydrolipoyllysine-residue acetyltransferase): CSUB_C1263. Alternatively: 2 Reduced ferredoxin + Acetyl-CoA + CO2 + 2 H+ <=> 2 Oxidized ferredoxin + Pyruvate + CoA (R01196, EC 1.2.7.1, 1.2.7.11). Catalysed by pyruvate ferredoxin oxidoreductase alpha subunit: CSUB_C0069, CSUB_C0742; pyruvate ferredoxin oxidoreductase beta subunit: CSUB_C0068, CSUB_C0743; pyruvate ferredoxin oxidoreductase delta subunit: CSUB_C0741; pyruvate ferredoxin oxidoreductase gamma subunit: CSUB_C0070, CSUB_C0740; 2-oxoglutarate/2-oxoacid ferredoxin oxidoreductase subunit alpha: CSUB_C1635; 2-oxoglutarate/2-oxoacid ferredoxin oxidoreductase subunit beta: CSUB_C1634.
4) Enzyme N6-(dihydrolipoyl)lysine <=> Enzyme N6-(lipoyl)lysine. Reaction R07618 (CSUB_C1589), as in step 6 of reaction sequence 1.

## Compounds on the reference map, across all species
Pyruvate; Acetyl-CoA; 2-Oxoglutarate; Oxaloacetate; Succinate; Thiamin diphosphate; Phosphoenolpyruvate; Succinyl-CoA; Fumarate; (S)-Malate; Citrate; Isocitrate; cis-Aconitate; 2-(alpha-Hydroxyethyl)thiamine diphosphate; Oxalosuccinate; 3-Carboxy-1-hydroxypropyl-ThPP; Enzyme N6-(lipoyl)lysine; Enzyme N6-(dihydrolipoyl)lysine; [Dihydrolipoyllysine-residue succinyltransferase] S-succinyldihydrolipoyllysine; [Dihydrolipoyllysine-residue acetyltransferase] S-acetyldihydrolipoyllysine

The pathway described above: Citrate cycle (TCA cycle) - Candidatus Caldarchaeum subterraneum
KEGG pathway csu00020
Class: Metabolism > Carbohydrate metabolism

The citrate cycle (TCA cycle, Krebs cycle) is an important aerobic pathway for the final steps of the oxidation of carbohydrates and fatty acids. The cycle starts with acetyl-CoA, the activated form of acetate, derived from glycolysis and pyruvate oxidation for carbohydrates and from beta oxidation of fatty acids. The two-carbon acetyl group in acetyl-CoA is transferred to the four-carbon compound of oxaloacetate to form the six-carbon compound of citrate. In a series of reactions two carbons in citrate are oxidized to CO2 and the reaction pathway supplies NADH for use in the oxidative phosphorylation and other metabolic processes. The pathway also supplies important precursor metabolites including 2-oxoglutarate. At the end of the cycle the remaining four-carbon part is transformed back to oxaloacetate. According to the genome sequence data, many organisms seem to lack genes for the full cycle, but contain genes for specific segments.

## Modules complete in this genome
- Citrate cycle, first carbon oxidation, oxaloacetate => 2-oxoglutarate (M00010)
- Citrate cycle, second carbon oxidation, 2-oxoglutarate => oxaloacetate (M00011)
- Citrate cycle (TCA cycle, Krebs cycle) (M00009)
- Pyruvate oxidation, pyruvate => acetyl-CoA (M00307)
- Methylcitrate cycle (M00982)

## Related pathways
- Glycolysis / Gluconeogenesis; Ascorbate and aldarate metabolism; Fatty acid biosynthesis; Fatty acid degradation; Oxidative phosphorylation; Arginine biosynthesis; Alanine, aspartate and glutamate metabolism; Valine, leucine and isoleucine degradation; Tyrosine metabolism; D-Amino acid metabolism; Glyoxylate and dicarboxylate metabolism
